O-Antigen nucleotide sugar biosynthesis - Marinovum algicola
KEGG pathway malg00541
Organism: Marinovum algicola (Prokaryotes > Bacteria > Alphaproteobacteria > Marinovum)
Derived from the reference map by orthology, which does not show that the pathway is active here.
Class: Metabolism > Glycan biosynthesis and metabolism

[dTDP-L-Rha biosynthesis, Glc-1P => dTDP-L-Rha (module M00793, complete in this genome)]
1. D-Glucose 1-phosphate => dTDP-glucose. dTTP + D-Glucose 1-phosphate <=> Diphosphate + dTDP-glucose (R02328, EC 2.7.7.24). Catalysed by glucose-1-phosphate thymidylyltransferase: MALG_05067.
2. dTDP-glucose => dTDP-4-oxo-6-deoxy-D-glucose. dTDP-glucose <=> dTDP-4-oxo-6-deoxy-D-glucose + H2O (R06513, EC 4.2.1.46). Catalysed by dTDP-glucose 4,6-dehydratase: MALG_05065.
3. dTDP-4-oxo-6-deoxy-D-glucose <=> dTDP-4-dehydro-beta-L-rhamnose (R06514, EC 5.1.3.13). Catalysed by dTDP-4-dehydrorhamnose 3,5-epimerase: MALG_05064.
4. dTDP-4-dehydro-beta-L-rhamnose => dTDP-L-rhamnose. dTDP-L-rhamnose + NADP+ <=> dTDP-4-dehydro-beta-L-rhamnose + NADPH + H+ (R02777, EC 1.1.1.133). Catalysed by dTDP-4-dehydrorhamnose reductase: MALG_05066.

[GDP-D-Rha4N biosynthesis, Fru-6P => GDP-D-Rha4N (module M01006, complete in this genome)]
1. D-Fructose 6-phosphate => D-Mannose 6-phosphate. D-Mannose 6-phosphate <=> D-Fructose 6-phosphate (R00772, EC 5.3.1.8). Catalysed by mannose-1-phosphate guanylyltransferase / mannose-6-phosphate isomerase: MALG_02581, MALG_02779.
2. D-Mannose 6-phosphate <=> D-Mannose 1-phosphate (R01818, EC 5.4.2.8). Catalysed by phosphomannomutase: MALG_05085.
3. D-Mannose 1-phosphate <=> GDP-mannose. GTP + D-Mannose 1-phosphate <=> Diphosphate + GDP-mannose (R00885, EC 2.7.7.13). Catalysed by mannose-1-phosphate guanylyltransferase / mannose-6-phosphate isomerase: MALG_02581, MALG_02779.
4. GDP-mannose => GDP-4-dehydro-6-deoxy-D-mannose. GDP-mannose <=> GDP-4-dehydro-6-deoxy-D-mannose + H2O (R00888, EC 4.2.1.47). Catalysed by GDPmannose 4,6-dehydratase: MALG_02579.
5. GDP-4-dehydro-6-deoxy-D-mannose => GDP-4-amino-4,6-dideoxy-alpha-D-mannose. GDP-4-amino-4,6-dideoxy-alpha-D-mannose + 2-Oxoglutarate <=> GDP-4-dehydro-6-deoxy-D-mannose + L-Glutamate (R10460, EC 2.6.1.102). Catalysed by perosamine synthetase: MALG_02566.

[Further reactions]
- UDP-N-acetyl-alpha-D-glucosamine => UDP-2-acetamido-2,6-dideoxy-beta-L-arabino-hexos-4-ulose. UDP-N-acetyl-alpha-D-glucosamine <=> UDP-2-acetamido-2,6-dideoxy-beta-L-arabino-hexos-4-ulose + H2O (R09697, EC 4.2.1.115). Catalysed by UDP-N-acetylglucosamine 4,6-dehydratase: MALG_05070.
- UDP-glucose => UDP-glucuronate. UDP-glucose + H2O + 2 NAD+ <=> UDP-glucuronate + 2 NADH + 2 H+ (R00286, EC 1.1.1.22). Catalysed by UDPglucose 6-dehydrogenase: MALG_03119.
- GDP-4-dehydro-6-deoxy-D-mannose => GDP-L-fucose. GDP-L-fucose + NADP+ <=> GDP-4-dehydro-6-deoxy-D-mannose + NADPH + H+ (R05692, EC 1.1.1.271). Catalysed by GDP-L-fucose synthase: MALG_02580.
- D-Glucose 1-phosphate <=> UDP-glucose. UTP + D-Glucose 1-phosphate <=> Diphosphate + UDP-glucose (R00289, EC 2.7.7.9). Catalysed by UTP--glucose-1-phosphate uridylyltransferase: MALG_05038, MALG_03183.
- N-Acetyl-alpha-D-glucosamine 1-phosphate => UDP-N-acetyl-alpha-D-glucosamine. UTP + N-Acetyl-alpha-D-glucosamine 1-phosphate <=> Diphosphate + UDP-N-acetyl-alpha-D-glucosamine (R00416, EC 2.7.7.23). Catalysed by bifunctional UDP-N-acetylglucosamine pyrophosphorylase / glucosamine-1-phosphate N-acetyltransferase: MALG_02381.

[Other genes on the map]
- MALG_03184: UDP-glucose-4-epimerase [K01784; EC 5.1.3.2]
- MALG_05076: UDP-glucose 4-epimerase [K01784; EC 5.1.3.2]
- MALG_04605: UDP-glucose 4-epimerase [K01784; EC 5.1.3.2]
- MALG_03118: Nucleoside-diphosphate-sugar epimerase [K08679; EC 5.1.3.6]

[Modules complete in this genome]
- dTDP-L-Rha biosynthesis, Glc-1P => dTDP-L-Rha (M00793)
- GDP-L-Fuc biosynthesis, GDP-Man => GDP-L-Fuc (M01016)
- GDP-D-Rha4N biosynthesis, Fru-6P => GDP-D-Rha4N (M01006)
